L-lysine biosynthesis via DAP pathway in Frateuria terrea

Class: Amino-acid biosynthesis. Proteins placed by automatic annotation (unreviewed entries).

Sub-pathway: (S)-tetrahydrodipicolinate from L-aspartate
Step 2 of 4: aspartate-semialdehyde dehydrogenase (EC 1.2.1.11). Genes: asd (SAMN04487997_0409, A0A1H6QGL2)
  L-aspartate 4-semialdehyde + phosphate + NADP(+) = 4-phospho-L-aspartate + NADPH + H(+) [RHEA:24284]
Step 3 of 4: 4-hydroxy-tetrahydrodipicolinate synthase (EC 4.3.3.7). Genes: dapA (SAMN04487997_0437, A0A1H6QKD2)
  L-aspartate 4-semialdehyde + pyruvate = (2S,4S)-4-hydroxy-2,3,4,5-tetrahydrodipicolinate + H2O + H(+) [RHEA:34171]
Step 4 of 4: 4-hydroxy-tetrahydrodipicolinate reductase (EC 1.17.1.8). Genes: dapB (SAMN04487997_1711, A0A1H6TRX6)
  (S)-2,3,4,5-tetrahydrodipicolinate + NAD(+) + H2O = (2S,4S)-4-hydroxy-2,3,4,5-tetrahydrodipicolinate + NADH + H(+) [RHEA:35323]
  (S)-2,3,4,5-tetrahydrodipicolinate + NADP(+) + H2O = (2S,4S)-4-hydroxy-2,3,4,5-tetrahydrodipicolinate + NADPH + H(+) [RHEA:35331]

Sub-pathway: LL-2,6-diaminopimelate from (S)-tetrahydrodipicolinate (succinylase route)
Step 1 of 3: 2,3,4,5-tetrahydropyridine-2,6-dicarboxylate N-succinyltransferase (EC 2.3.1.117). Genes: dapD (SAMN04487997_0943, A0A1H6QZW2)
  (S)-2,3,4,5-tetrahydrodipicolinate + succinyl-CoA + H2O = (S)-2-succinylamino-6-oxoheptanedioate + CoA [RHEA:17325]
Step 3 of 3: succinyl-diaminopimelate desuccinylase (EC 3.5.1.18). Genes: dapE (SAMN04487997_0941, A0A1H6RD60)
  N-succinyl-(2S,6S)-2,6-diaminopimelate + H2O = (2S,6S)-2,6-diaminopimelate + succinate [RHEA:22608]

Sub-pathway: DL-2,6-diaminopimelate from LL-2,6-diaminopimelate
Step 1 of 1: diaminopimelate epimerase (EC 5.1.1.7). Genes: dapF (SAMN04487997_1543, A0A1H6T1N7)
  (2S,6S)-2,6-diaminopimelate = meso-2,6-diaminopimelate [RHEA:15393]

Sub-pathway: L-lysine from DL-2,6-diaminopimelate
Step 1 of 1: diaminopimelate decarboxylase (EC 4.1.1.20). Genes: lysA (SAMN04487997_1177, A0A1H6SBR5)
  meso-2,6-diaminopimelate + H(+) = L-lysine + CO2 [RHEA:15101]

Not placed at a step:
Other members. Genes: SAMN04487997_3249 (A0A1H6YIB0)
